Organism: Brassica rapa
Source: MapMan bin assignment (PLAZA 5.0)

Component mtRPS2 (2):
BraA05t23110Z BraA03t12505Z

Component mtRPS12 (2):
BraSC48t46256Z BraSC77t46665Z

Component mtRPS13 or psRPS13 (4):
BraA07t31826Z, BraA10t44482Z, BraA02t05212Z, BraA03t09985Z

Component mtRPS14 (2):
BraA04t18148Z, BraA05t20062Z

Component mtRPS15 (4):
BraA02t07326Z, BraA06t24358Z, BraA07t32011Z, BraA09t41490Z

Component mtRPS16 (3):
BraA10t43517Z, BraA01t00374Z, BraA02t05955Z

Component mtRPS17 (1):
BraA05t21909Z

Component mtRPS18 (2):
BraA09t41996Z, BraA10t42838Z

Component mtRPS19 (3):
BraA01t03249Z, BraA03t13476Z, BraA07t28644Z

Component mtRPS21 or psRPS21 (2):
BraA09t35967Z, BraA02t08519Z

Component mtRPS3 (1):
BraSC159t45730Z

Component mtRPS4 (3):
BraSC48t46288Z, BraSC48t46337Z, BraSC48t46302Z

Component mtRPS5 (1):
BraA02t07394Z

Component mtRPS6 (2):
BraA03t13240Z, BraA05t21929Z

Component mtRPS7 (2):
BraSC48t46277Z, BraSC77t46639Z

Component mtRPS9 (1):
BraA06t24944Z

Component mtRPS10 (2):
BraA03t13418Z BraA05t21520Z

Component mtRPS11 (1):
BraA09t38992Z

MapMan bin: Protein biosynthesis > organelle machinery > mitochondrial ribosome > small ribosomal subunit proteome
Identifier: 17.7.1.2
Parent bin: Protein biosynthesis > organelle machinery > mitochondrial ribosome
Child terms with annotated genes: Protein biosynthesis > organelle machinery > mitochondrial ribosome > small ribosomal subunit proteome > component mtRPS2 (2); Protein biosynthesis > organelle machinery > mitochondrial ribosome > small ribosomal subunit proteome > component mtRPS12 (2); Protein biosynthesis > organelle machinery > mitochondrial ribosome > small ribosomal subunit proteome > component mtRPS13 or psRPS13 (4); Protein biosynthesis > organelle machinery > mitochondrial ribosome > small ribosomal subunit proteome > component mtRPS14 (2); Protein biosynthesis > organelle machinery > mitochondrial ribosome > small ribosomal subunit proteome > component mtRPS15 (4); Protein biosynthesis > organelle machinery > mitochondrial ribosome > small ribosomal subunit proteome > component mtRPS16 (3); Protein biosynthesis > organelle machinery > mitochondrial ribosome > small ribosomal subunit proteome > component mtRPS17 (1); Protein biosynthesis > organelle machinery > mitochondrial ribosome > small ribosomal subunit proteome > component mtRPS18 (2); Protein biosynthesis > organelle machinery > mitochondrial ribosome > small ribosomal subunit proteome > component mtRPS19 (3); Protein biosynthesis > organelle machinery > mitochondrial ribosome > small ribosomal subunit proteome > component mtRPS21 or psRPS21 (2); Protein biosynthesis > organelle machinery > mitochondrial ribosome > small ribosomal subunit proteome > component mtRPS3 (1); Protein biosynthesis > organelle machinery > mitochondrial ribosome > small ribosomal subunit proteome > component mtRPS4 (3); Protein biosynthesis > organelle machinery > mitochondrial ribosome > small ribosomal subunit proteome > component mtRPS5 (1); Protein biosynthesis > organelle machinery > mitochondrial ribosome > small ribosomal subunit proteome > component mtRPS6 (2); Protein biosynthesis > organelle machinery > mitochondrial ribosome > small ribosomal subunit proteome > component mtRPS7 (2); Protein biosynthesis > organelle machinery > mitochondrial ribosome > small ribosomal subunit proteome > component mtRPS9 (1); Protein biosynthesis > organelle machinery > mitochondrial ribosome > small ribosomal subunit proteome > component mtRPS10 (2); Protein biosynthesis > organelle machinery > mitochondrial ribosome > small ribosomal subunit proteome > component mtRPS11 (1)
